[NiFe] hydrogenase maturation in Anaerobacillus isosaccharinicus

Class: Protein modification. Proteins placed by automatic annotation (unreviewed entries).

Member. Genes: hypF (AWH56_024405, A0A1S2LEK9)
  C-terminal L-cysteinyl-[HypE protein] + carbamoyl phosphate + ATP + H2O = C-terminal S-carboxamide-L-cysteinyl-[HypE protein] + AMP + phosphate + diphosphate + H(+) [RHEA:55636]
